AMP biosynthesis via de novo pathway in Intrasporangium calvum DSM 43043

Class: Purine metabolism. Proteins placed by automatic annotation (unreviewed entries).

Sub-pathway: AMP from IMP
Step 1 of 2: adenylosuccinate synthase (EC 6.3.4.4). Genes: purA (Intca_3247, E6SDQ0)
  IMP + L-aspartate + GTP = N(6)-(1,2-dicarboxyethyl)-AMP + GDP + phosphate + 2 H(+) [RHEA:15753]
